L-cysteine biosynthesis in Paenibacillus albiflavus

Class: Amino-acid biosynthesis. Proteins placed by automatic annotation (unreviewed entries).

Sub-pathway: L-cysteine from L-serine
Step 1 of 2: serine O-acetyltransferase (EC 2.3.1.30). Genes: cysE (E0485_24595, A0A4R4DX12)
  L-serine + acetyl-CoA = O-acetyl-L-serine + CoA [RHEA:24560]
Step 2 of 2: cysteine synthase (EC 2.5.1.47). Genes: cysK (E0485_05095, A0A4R4EHD4), cysK (E0485_19705, A0A4V2WN69)
  O-acetyl-L-serine + hydrogen sulfide = L-cysteine + acetate [RHEA:14829]
